RNA biosynthesis > RNA polymerase II-dependent transcription > transcription co-activation > SAGA complex > SPT recruitment module > component ADA1
Helianthus annuus, MapMan bin assignment (PLAZA 5.0)

Identifier: 15.3.4.3.3.2
Parent bin: RNA biosynthesis > RNA polymerase II-dependent transcription > transcription co-activation > SAGA complex > SPT recruitment module

Genes assigned to this bin (10):
HanXRQChr02g0033771, HanXRQChr03g0070011, HanXRQChr04g0099971, HanXRQChr05g0157511, HanXRQChr07g0189991, HanXRQChr09g0274291, HanXRQChr10g0280571, HanXRQChr10g0292801, HanXRQChr12g0373181, HanXRQChr14g0441931
